Organism: Sulfurimonas crateris. Proteins placed by automatic annotation (unreviewed entries).

Sub-pathway: IMP from 5-formamido-1-(5-phospho-D-ribosyl)imidazole-4-carboxamide
Step 1 of 1: IMP cyclohydrolase (EC 3.5.4.10); phosphoribosylaminoimidazolecarboxamide formyltransferase (EC 2.1.2.3). Genes: purH (FCU45_11340, A0A4U2Z477)
  IMP + H2O = 5-formamido-1-(5-phospho-D-ribosyl)imidazole-4-carboxamide [RHEA:18445]
  (6R)-10-formyltetrahydrofolate + 5-amino-1-(5-phospho-beta-D-ribosyl)imidazole-4-carboxamide = 5-formamido-1-(5-phospho-D-ribosyl)imidazole-4-carboxamide + (6S)-5,6,7,8-tetrahydrofolate [RHEA:22192]

Sub-pathway: N(1)-(5-phospho-D-ribosyl)glycinamide from 5-phospho-alpha-D-ribose 1-diphosphate
Step 1 of 2: amidophosphoribosyltransferase (EC 2.4.2.14). Genes: purF (FCU45_10080, A0A4U2Z3S9)
  5-phospho-beta-D-ribosylamine + L-glutamate + diphosphate = 5-phospho-alpha-D-ribose 1-diphosphate + L-glutamine + H2O [RHEA:14905]
Step 2 of 2: phosphoribosylamine--glycine ligase (EC 6.3.4.13). Genes: purD (FCU45_02280, A0A4U2ZA85)
  5-phospho-beta-D-ribosylamine + glycine + ATP = N(1)-(5-phospho-beta-D-ribosyl)glycinamide + ADP + phosphate + H(+) [RHEA:17453]

Sub-pathway: N(2)-formyl-N(1)-(5-phospho-D-ribosyl)glycinamide from N(1)-(5-phospho-D-ribosyl)glycinamide (10-formyl THF route)
Step 1 of 1: phosphoribosylglycinamide formyltransferase 1 (EC 2.1.2.2). Genes: FCU45_07560 (A0A4U2Z681)
  N(1)-(5-phospho-beta-D-ribosyl)glycinamide + (6R)-10-formyltetrahydrofolate = N(2)-formyl-N(1)-(5-phospho-beta-D-ribosyl)glycinamide + (6S)-5,6,7,8-tetrahydrofolate + H(+) [RHEA:15053]

Sub-pathway: N(2)-formyl-N(1)-(5-phospho-D-ribosyl)glycinamide from N(1)-(5-phospho-D-ribosyl)glycinamide (formate route)
Step 1 of 1: phosphoribosylglycinamide formyltransferase 2 (EC 6.3.1.21). Genes: purT (FCU45_00410, A0A4U2Z993)
  N(1)-(5-phospho-beta-D-ribosyl)glycinamide + formate + ATP = N(2)-formyl-N(1)-(5-phospho-beta-D-ribosyl)glycinamide + ADP + phosphate + H(+) [RHEA:24829]

Sub-pathway: 5-amino-1-(5-phospho-D-ribosyl)imidazole from N(2)-formyl-N(1)-(5-phospho-D-ribosyl)glycinamide
Step 1 of 2: phosphoribosylformylglycinamidine synthase (EC 6.3.5.3). Genes: purL (FCU45_11325, A0A4U2Z2E3), purS (FCU45_11065, A0A4U2Z427)
  N(2)-formyl-N(1)-(5-phospho-beta-D-ribosyl)glycinamide + L-glutamine + ATP + H2O = 2-formamido-N(1)-(5-O-phospho-beta-D-ribosyl)acetamidine + L-glutamate + ADP + phosphate + H(+) [RHEA:17129]
Step 1 of 2: phosphoribosylformylglycinamidine synthase (EC 6.3.5.3); glutaminase (EC 3.5.1.2). Genes: purQ (FCU45_11060, A0A4U2Z2E8)
  N(2)-formyl-N(1)-(5-phospho-beta-D-ribosyl)glycinamide + L-glutamine + ATP + H2O = 2-formamido-N(1)-(5-O-phospho-beta-D-ribosyl)acetamidine + L-glutamate + ADP + phosphate + H(+) [RHEA:17129]
  L-glutamine + H2O = L-glutamate + NH4(+) [RHEA:15889]
Step 2 of 2: phosphoribosylformylglycinamidine cyclo-ligase (EC 6.3.3.1). Genes: purM (FCU45_09070, A0A4U2Z494)
  2-formamido-N(1)-(5-O-phospho-beta-D-ribosyl)acetamidine + ATP = 5-amino-1-(5-phospho-beta-D-ribosyl)imidazole + ADP + phosphate + H(+) [RHEA:23032]

Sub-pathway: 5-amino-1-(5-phospho-D-ribosyl)imidazole-4-carboxylate from 5-amino-1-(5-phospho-D-ribosyl)imidazole (N5-CAIR route)
Step 2 of 2: 5-(carboxyamino)imidazole ribonucleotide mutase (EC 5.4.99.18). Genes: purE (FCU45_10120, A0A4U2Z3M1)
  5-carboxyamino-1-(5-phospho-D-ribosyl)imidazole + H(+) = 5-amino-1-(5-phospho-D-ribosyl)imidazole-4-carboxylate [RHEA:13193]

Sub-pathway: 5-amino-1-(5-phospho-D-ribosyl)imidazole-4-carboxamide from 5-amino-1-(5-phospho-D-ribosyl)imidazole-4-carboxylate
Step 1 of 2: phosphoribosylaminoimidazolesuccinocarboxamide synthase (EC 6.3.2.6). Genes: purC (FCU45_11070, A0A4U2Z5X4)
  5-amino-1-(5-phospho-D-ribosyl)imidazole-4-carboxylate + L-aspartate + ATP = (2S)-2-[5-amino-1-(5-phospho-beta-D-ribosyl)imidazole-4-carboxamido]succinate + ADP + phosphate + 2 H(+) [RHEA:22628]
Step 2 of 2: adenylosuccinate lyase (EC 4.3.2.2). Genes: FCU45_00225 (A0A4V5TM80)
  N(6)-(1,2-dicarboxyethyl)-AMP = fumarate + AMP [RHEA:16853]
  (2S)-2-[5-amino-1-(5-phospho-beta-D-ribosyl)imidazole-4-carboxamido]succinate = 5-amino-1-(5-phospho-beta-D-ribosyl)imidazole-4-carboxamide + fumarate [RHEA:23920]

Sub-pathway: formate from 10-formyl-5,6,7,8-tetrahydrofolate
Step 1 of 1: formyltetrahydrofolate deformylase (EC 3.5.1.10). Genes: purU (FCU45_04225, A0A4U2Z6I8)
  (6R)-10-formyltetrahydrofolate + H2O = (6S)-5,6,7,8-tetrahydrofolate + formate + H(+) [RHEA:19833]

Pathway: IMP biosynthesis via de novo pathway (purine metabolism) in Sulfurimonas crateris.
